Receptor: CNTN2
Organism: Callithrix jacchus

Ligands in cell-cell communication lists:
CNTN2: listed by ConnectomeDB2025; inferred from the human pair; PMID 12139915
NCAM1: listed by ConnectomeDB2025; inferred from the human pair; PMID 12139915, 8663515
NCAN: listed by ConnectomeDB2025; inferred from the human pair; PMID 8663515
NRCAM: listed by ConnectomeDB2025; inferred from the human pair; PMID 1720120
PTPRZ1: listed by ConnectomeDB2025; inferred from the human pair; PMID 8663515
SEMA3A: listed by ConnectomeDB2025; inferred from the human pair; PMID 26633812
TNC: listed by ConnectomeDB2025; inferred from the human pair; PMID 8663515